Pentose phosphate pathway in Gymnodinialimonas ceratoperidinii

Class: Carbohydrate degradation. Proteins placed by automatic annotation (unreviewed entries).

Sub-pathway: D-ribose 5-phosphate from D-ribulose 5-phosphate (non-oxidative stage)
Step 1 of 1: ribose-5-phosphate isomerase (EC 5.3.1.6). Genes: rpiA (KYE46_06760, A0A8F6TY99)
  aldehydo-D-ribose 5-phosphate = D-ribulose 5-phosphate [RHEA:14657]

Sub-pathway: D-glyceraldehyde 3-phosphate and beta-D-fructose 6-phosphate from D-ribose 5-phosphate and D-xylulose 5-phosphate (non-oxidative stage)
Step 2 of 3: transaldolase (EC 2.2.1.2). Genes: fsa (KYE46_15340, A0A8F6YCG1)
  D-sedoheptulose 7-phosphate + D-glyceraldehyde 3-phosphate = D-erythrose 4-phosphate + beta-D-fructose 6-phosphate [RHEA:17053]

Sub-pathway: D-ribulose 5-phosphate from D-glucose 6-phosphate (oxidative stage)
Step 1 of 3: glucose-6-phosphate dehydrogenase (NADP(+)) (EC 1.1.1.49); glucose-6-phosphate dehydrogenase [NAD(P)(+)] (EC 1.1.1.363). Genes: zwf (KYE46_11830, A0A8F6TTE9)
  D-glucose 6-phosphate + NADP(+) = 6-phospho-D-glucono-1,5-lactone + NADPH + H(+) [RHEA:15841]
Step 3 of 3: phosphogluconate dehydrogenase (NADP(+)-dependent, decarboxylating) (EC 1.1.1.44). Genes: gndA (KYE46_06375, A0A8F6YC50)
  6-phospho-D-gluconate + NADP(+) = D-ribulose 5-phosphate + CO2 + NADPH [RHEA:10116]
